Organism: Panicum hallii
Source: MapMan bin assignment (PLAZA 5.0)

Genes assigned to this bin (2):
- Pahal.9G075600
- Pahal.5G505500

MapMan bin: Protein modification > phosphorylation > protein kinase (Aurora)
Identifier: 18.4.7
Parent bin: Protein modification > phosphorylation
